Organism: Pseudoalteromonas translucida TAC125. Proteins placed by automatic annotation (unreviewed entries).

Member: apolipoprotein N-acyltransferase (EC 2.3.1.269). Genes: cutE (PSHAa1042, Q3IK79)
  N-terminal S-1,2-diacyl-sn-glyceryl-L-cysteinyl-[lipoprotein] + a glycerophospholipid = N-acyl-S-1,2-diacyl-sn-glyceryl-L-cysteinyl-[lipoprotein] + a 2-acyl-sn-glycero-3-phospholipid + H(+) [RHEA:48228]

Pathway: lipoprotein biosynthesis (N-acyl transfer) (protein modification) in Pseudoalteromonas translucida TAC125.
